Amino acids and related molecules in Desulfovibrio bastinii DSM 16055
Subsystem of EMBL GEMs Desulfovibrio bastinii DSM 16055, a genome-scale metabolic model of Desulfovibrio bastinii DSM 16055. It holds 9 reactions and 8 genes.
The model file names no subsystems; reactions are grouped by the subsystem or pathway that their identifiers have in BiGG, VMH, KEGG or MetaCyc, so a group may be only a fragment of its pathway.

- (R)-2,3-Dihydroxy-3-methylpentanoate -> H2O + R 2 Oxo 3 methylpentanoate in the cytosol. Dihydroxy acid dehydratase  2 3 dihydroxy 3 methylpentanoate, encoded by WP_027178267.1.
- H2O + L-Isoleucine + Nicotinamide adenine dinucleotide <-> H+ + Nicotinamide adenine dinucleotide - reduced + Ammonium + R 2 Oxo 3 methylpentanoate in the cytosol. Isoleucine dehydrogenase (EC 1.4.1.20, 1.4.1.9), no gene assigned.
- L-Glutamine + 5-[(5-phospho-1-deoxyribulos-1-ylamino)methylideneamino]-1-(5-phosphoribosyl)imidazole-4-carboxamide -> 5-Amino-1-(5-Phospho-D-ribosyl)imidazole-4-carboxamide + D-erythro-1-(Imidazol-4-yl)glycerol 3-phosphate + L-Glutamate + 2 H+ in the cytosol. Imidazole glycerol 3 phosphate synthase (EC 2.4.2.-, 4.1.3.-, 4.3.2.), encoded by WP_027179858.1.
- D-erythro-1-(Imidazol-4-yl)glycerol 3-phosphate + H+ -> H2O + 3-(Imidazol-4-yl)-2-oxopropyl phosphate in the cytosol. Imidazoleglycerol phosphate dehydratase (EC 4.2.1.19), encoded by WP_027180511.1.
- L-Glutamate + 3-(Imidazol-4-yl)-2-oxopropyl phosphate -> 2-Oxoglutarate + H+ + L-Histidinol phosphate in the cytosol. Histidinol phosphate transaminase (EC 2.6.1.9), encoded by WP_027177671.1 or WP_027179857.1.
- 2-Oxoglutarate + L Ornithine -> L-Glutamate + L-Glutamate 5-semialdehyde in the cytosol. Ornithine transaminase (EC 2.6.1.13), encoded by WP_027179589.1.
- Carbamoyl phosphate + L Ornithine <-> L-Citrulline + H+ + Phosphate in the cytosol. Ornithine carbamoyltransferase (EC 2.1.3.3), encoded by WP_027179275.1.
- Reduced thioredoxin + L Methionine S oxide -> H2O + L-Methionine + Oxidized thioredoxin in the cytosol. L methionine S oxide reductase  trdrd (EC 1.8.4.13, 1.8.4.14), encoded by WP_027177963.1.
- Hydrogen peroxide + L-Methionine -> H2O + L Methionine S oxide in the cytosol. L methionine S oxide reductase  H2O2, encoded by WP_027177963.1.